# Galactose metabolism - Limnohabitans sp. 63ED37-2
KEGG pathway lih00052
Organism: Limnohabitans sp. 63ED37-2 (Prokaryotes > Bacteria > Betaproteobacteria > Limnohabitans)
Derived from the reference map by orthology, which does not show that the pathway is active here.
Class: Metabolism > Carbohydrate metabolism

Reactions
  UDP-alpha-D-galactose <=> UDP-glucose. UDP-glucose <=> UDP-alpha-D-galactose (R00291, EC 5.1.3.2). Catalysed by UDP-glucose 4-epimerase: lnpD (L63ED372_00688).
  2-Dehydro-3-deoxy-D-galactonate => 2-Dehydro-3-deoxy-6-phospho-D-galactonate. ATP + 2-Dehydro-3-deoxy-D-galactonate <=> ADP + 2-Dehydro-3-deoxy-6-phospho-D-galactonate (R03387, EC 2.7.1.58). Catalysed by 2-dehydro-3-deoxygalactonokinase: L63ED372_00923.
  2-Dehydro-3-deoxy-6-phospho-D-galactonate => D-Glyceraldehyde 3-phosphate. 2-Dehydro-3-deoxy-6-phospho-D-galactonate <=> Pyruvate + D-Glyceraldehyde 3-phosphate (R01064, EC 4.1.2.21). Catalysed by 2-dehydro-3-deoxyphosphogalactonate aldolase: dgoA (L63ED372_00922).
  alpha-D-Glucose <=> alpha-D-Glucose 6-phosphate. ATP + alpha-D-Glucose <=> ADP + alpha-D-Glucose 6-phosphate (R01786, EC 2.7.1.2). Catalysed by glucokinase: glk (L63ED372_03228).
  D-Glucose 1-phosphate <=> UDP-glucose. UTP + D-Glucose 1-phosphate <=> Diphosphate + UDP-glucose (R00289, EC 2.7.7.9). Catalysed by UTP--glucose-1-phosphate uridylyltransferase: gtaB (L63ED372_02363).

Compounds on the reference map, across all species
UDP-glucose; D-Glucose; UDP-alpha-D-galactose; D-Fructose 6-phosphate; Sucrose; D-Fructose; D-Glucose 1-phosphate; Glycerone phosphate; Glycerol; D-Glyceraldehyde 3-phosphate; D-Galactose; myo-Inositol; D-Mannose; Lactose; alpha-D-Glucose; alpha-D-Galactose 1-phosphate; Raffinose; D-Glyceraldehyde; alpha-D-Glucose 6-phosphate; D-Sorbitol; D-Tagatose; D-Galactonate; alpha-D-Galactose; D-Tagatose 6-phosphate; D-Galactose 6-phosphate; N-Acetyl-D-galactosamine; 2-Dehydro-3-deoxy-D-galactonate; alpha-D-Galactosyl-(1->3)-1D-myo-inositol; 2-Dehydro-3-deoxy-6-phospho-D-galactonate; Stachyose; Galactitol; D-Galactosamine; D-Galactono-1,5-lactone; D-Galactono-1,4-lactone; UDP-alpha-D-galactofuranose; D-Tagatose 1,6-bisphosphate; Lactose 6'-phosphate; Melibiitol; Epimelibiose; 3-beta-D-Galactosyl-sn-glycerol; Melibiose; D-Gal alpha 1->6D-Gal alpha 1->6D-Glucose; Galactan; Galactitol 1-phosphate; N-Acetyl-D-galactosamine 6-phosphate; D-Galactosamine 6-phosphate

Modules complete in this genome
  Galactonate degradation, De Ley-Doudoroff pathway, galactonate => glycerate-3P (M00552)

Related pathways
  Glycolysis / Gluconeogenesis; Pentose phosphate pathway; Pentose and glucuronate interconversions; Fructose and mannose metabolism; Amino sugar and nucleotide sugar metabolism
